External stimuli response > pathogen > defense mechanisms > systemic acquired resistance (SAR)
Pisum sativum, MapMan bin assignment (PLAZA 5.0)

Identifier: 26.9.3.1
Parent bin: External stimuli response > pathogen > defense mechanisms
Child terms with annotated genes: External stimuli response > pathogen > defense mechanisms > systemic acquired resistance (SAR) > NPR1-interactive transcription factor (TGA) (2); External stimuli response > pathogen > defense mechanisms > systemic acquired resistance (SAR) > regulatory protein (SNI1) (1); External stimuli response > pathogen > defense mechanisms > systemic acquired resistance (SAR) > regulatory protein (CBP60/SARD) (10); External stimuli response > pathogen > defense mechanisms > systemic acquired resistance (SAR) > pipecolic acid metabolism (7)

External stimuli response > pathogen > defense mechanisms > systemic acquired resistance (SAR) > NPR1-interactive transcription factor (TGA) (2):
- Psat4g145320
- Psat3g079000

External stimuli response > pathogen > defense mechanisms > systemic acquired resistance (SAR) > regulatory protein (SNI1) (1):
Psat7g118360

External stimuli response > pathogen > defense mechanisms > systemic acquired resistance (SAR) > regulatory protein (CBP60/SARD) (10):
- Psat1g022360
- Psat1g036680
- Psat1g208680
- Psat2g119360
- Psat3g013560
- Psat3g013600
- Psat4g011160
- Psat4g056120
- Psat7g011360
- Psat7g011400

External stimuli response > pathogen > defense mechanisms > systemic acquired resistance (SAR) > pipecolic acid metabolism (7):
- Psat0s2347g0040
- Psat1g217960
- Psat2g052560
- Psat4g018680
- Psat5g024080
- Psat5g025320
- Psat6g195800
